DUMP biosynthesis in Actinomadura geliboluensis

Class: Pyrimidine metabolism. Proteins placed by automatic annotation (unreviewed entries).

Sub-pathway: dUMP from dCTP
Step 1 of 1: dCTP deaminase (dUMP-forming) (EC 3.5.4.30). Genes: dcd (ETD96_26065, A0A5S4GMI4)
  dCTP + 2 H2O = dUMP + NH4(+) + diphosphate [RHEA:19205]

Sub-pathway: dUMP from dCTP (dUTP route)
Step 2 of 2: dUTP diphosphatase (EC 3.6.1.23). Genes: dut (ETD96_03145, A0A5S4HAY9)
  dUTP + H2O = dUMP + diphosphate + H(+) [RHEA:10248]
